D-glucarate degradation in Streptomyces cupreus

Class: Carbohydrate acid metabolism. Proteins placed by automatic annotation (unreviewed entries).

Sub-pathway: 2,5-dioxopentanoate from D-glucarate
Step 2 of 2: 5-dehydro-4-deoxyglucarate dehydratase (EC 4.2.1.41). Genes: H4N64_09110 (A0A7X1M8J3)
  5-dehydro-4-deoxy-D-glucarate + H(+) = 2,5-dioxopentanoate + CO2 + H2O [RHEA:24608]
